DTTP biosynthesis in Bacillus mesophilum

Class: Pyrimidine metabolism. Proteins placed by automatic annotation (unreviewed entries).

Member: thymidylate synthase (EC 2.1.1.45). Genes: thyA (F7732_05655, A0A7V7RMJ0)
  dUMP + (6R)-5,10-methylene-5,6,7,8-tetrahydrofolate = 7,8-dihydrofolate + dTMP [RHEA:12104]
